Pathway: Nucleocytoplasmic transport - Balaenoptera acutorostrata scammoni (minke whale)
KEGG pathway bacu03013
Organism: Balaenoptera acutorostrata scammoni (minke whale) (Eukaryotes > Animals > Mammals > Artiodactyla)
Derived from the reference map by orthology, which does not show that the pathway is active here.
Class: Genetic Information Processing > Translation

The exchange of molecules between the nucleus and cytoplasm is mediated through nuclear pore complexes (NPCs) embedded in the nuclear envelope. The NPC is composed of highly conserved, distinct structural modules: the inner pore ring, the cytoplasmic and nuclear rings as well as the cytoplasmic filaments and the nuclear basket. Nuclear transport receptors (e.g. importins and exportins) mediate translocation of cargos through the NPC. Cargo proteins harbouring a nuclear export signal (NES) bind to exportins and Ran-GTP to form an export complex in the nucleoplasm. Nuclear export of bulk mRNA is provided by the non-karyopherin transport proteins TAP-p15 in a Ran-GTP-independent manner. Several EJC factors are known to function in mRNA export.

Genes:
- NXF3 (102997145): nuclear RNA export factor 3 [K14284]
- KPNA5 (102997844): karyopherin subunit alpha 5 [K15042]
- TPR (102997907): translocated promoter region, nuclear basket protein [K09291]
- POM121L2 (102998069): POM121 transmembrane nucleoporin like 2 [K14316]
- UPF3A (102998145): UPF3 regulator of nonsense transcripts homolog A (yeast) [K14328]
- 102998168: phosphorylated adapter RNA export protein [K14291]
- SNUPN (102998239): snurportin 1 [K13151]
- NUP133 (102998445): nucleoporin 133 [K14300]
- NXT1 (102998580): nuclear transport factor 2 like export factor 1 [K14285]
- RANBP2 (102998734): RAN binding protein 2 [K12172; EC 2.3.2.-]
- NUP62CL (102999029): nuclear pore glycoprotein p62-like [K14306]
- TNPO3 (102999081): transportin 3 [K15436]
- CASC3 (102999086): cancer susceptibility candidate 3 [K14323]
- RANGAP1 (102999128): Ran GTPase activating protein 1 [K14319]
- IPO8 (102999152): importin 8 [K18755]
- IPO4 (102999726): importin 4 [K20221]
- UPF3B (103000082): UPF3 regulator of nonsense transcripts homolog B (yeast) [K14328]
- NUP62 (103000470): nucleoporin 62 [K14306]
- NUP54 (103000944): nucleoporin 54 [K14308]
- KPNA7 (103001139): karyopherin subunit alpha 7 [K15043]
- 103001168: NTF2-related export protein 2-like [K14285]
- 103001345: small ubiquitin-related modifier 2-like [K12160]
- KPNA1 (103001812): karyopherin subunit alpha 1 [K23940]
- TNPO2 (103001981): transportin 2 [K18727]
- IPO13 (103002318): importin 13 [K25202]
- NUP205 (103002830): nucleoporin 205 [K14310]
- NUP210L (103003007): nucleoporin 210 like [K14314]
- THOC2 (103003387): THO complex subunit 2-like [K12879]
- IPO5 (103003388): importin 5 [K20222]
- KPNA2 (103003424): karyopherin subunit alpha 2 [K15043]
- AHCTF1 (103003519): AT-hook containing transcription factor 1 [K25129]
- 103003558: THO complex subunit 7 homolog [K13176]
- UPF1 (103003571): UPF1, RNA helicase and ATPase [K14326; EC 5.6.2.5, 5.6.2.3]
- 103003809: small ubiquitin-related modifier 2-like [K12160]
- NUP155 (103003832): nucleoporin 155 [K14312]
- 103004390: small ubiquitin-related modifier 1-like [K12160]
- THOC6 (103004516): THO complex 6 [K13175]
- THOC1 (103004761): THO complex 1 [K12878]
- NUP35 (103005493): nucleoporin 35 [K14313]
- NUP214 (103005621): nucleoporin 214 [K14317]
- NDC1 (103005938): NDC1 transmembrane nucleoporin [K14315]
- NCBP2 (103006061): nuclear cap binding protein subunit 2 [K12883]
- XPO5 (103006077): exportin 5 [K14289]
- RBM8A (103006115): RNA binding motif protein 8A [K12876]
- SAP18 (103006219): Sin3A associated protein 18 [K14324]
- POM121C (103006313): POM121 transmembrane nucleoporin C [K14316]
- TMEM33 (103006384): transmembrane protein 33 [K20724]
- CSE1L (103006411): chromosome segregation 1 like [K18423]
- 103006465: ATP-dependent RNA helicase DDX19A-like [K18655; EC 5.6.2.7]
- MAGOHB (103006475): mago homolog B, exon junction complex core component [K12877]
- MAGOH (103006501): mago homolog, exon junction complex core component [K12877]
- KPNA4 (103006519): karyopherin subunit alpha 4 [K23583]
- EEF1A2 (103006701): eukaryotic translation elongation factor 1 alpha 2 [K03231]
- NUP85 (103006806): nucleoporin 85 [K14304]
- IPO7 (103006845): importin 7 [K20223]
- XPO4 (103006894): exportin 4 [K25203]
- DDX39B (103007450): DExD-box helicase 39B [K12812; EC 5.6.2.7]
- ACIN1 (103008173): apoptotic chromatin condensation inducer 1 [K12875]
- SEC13 (103008403): SEC13 homolog, nuclear pore and COPII coat complex component [K14004]
- EEF1A1 (103008671): eukaryotic translation elongation factor 1 alpha 1 [K03231]
- SUMO3 (103008696): small ubiquitin-like modifier 3 [K12160]
- NMD3 (103008958): NMD3 ribosome export adaptor [K07562]
- THOC5 (103008981): THO complex 5 [K13174]
- NXT2 (103009015): nuclear transport factor 2 like export factor 2 [K14285]
- SUMO1 (103009085): small ubiquitin-like modifier 1 [K12160]
- AAAS (103009422): aladin WD repeat nucleoporin [K14320]
- NUP188 (103009685): nucleoporin 188 [K14311]
- RAE1 (103009725): ribonucleic acid export 1 [K14298]
- 103009735: nuclear RNA export factor 2-like [K14284]
- NUP42 (103010034): nucleoporin like 2 [K14321]
- THOC7 (103010257): THO complex 7 [K13176]
- NUP93 (103010525): nucleoporin 93 [K14309]
- NUP58 (103010797): nucleoporin 58 [K14307]
- THOC3 (103011296): THO complex 3 [K12880]
- PYM1 (103011347): PYM homolog 1, exon junction complex associated factor [K14294]
- XPO1 (103011488): exportin 1 [K14290]
- SRRM1 (103011534): serine/arginine repetitive matrix protein 1-like [K13171]
- KPNA3 (103011909): karyopherin subunit alpha 3 [K23583]
- XPOT (103012690): exportin for tRNA [K14288]
- KPNB1 (103012781): karyopherin subunit beta 1 [K14293]
- NUP153 (103013255): nucleoporin 153 [K14296]
- UBE2I (103014199): ubiquitin conjugating enzyme E2 I [K10577]
- RNPS1 (103014283): RNA binding protein with serine rich domain 1 [K14325]
- SEH1L (103014735): SEH1 like nucleoporin [K14299]
- IPO9 (103014765): importin 9 [K20224]
- 103014852: small ubiquitin-related modifier 1-like [K12160]
- 103015513: small ubiquitin-related modifier 2-like [K12160]
- PNN (103015762): pinin, desmosome associated protein [K13114]
- NUP88 (103015988): nucleoporin 88 [K14318]
- NUP37 (103016357): nucleoporin 37 [K14302]
- NUP210 (103016433): nucleoporin 210 [K14314]
- UPF2 (103016542): UPF2 regulator of nonsense transcripts homolog (yeast) [K14327]
- 103016708: uncharacterized LOC103016708 [K12160]
- 103016756: RNA-binding protein with serine-rich domain 1-like [K14325]
- RAN (103016841): RAN, member RAS oncogene family [K07936]
- 103016861: small ubiquitin-related modifier 2-like [K12160]
- GLE1 (103016872): GLE1, RNA export mediator [K18723]
- NUP98 (103017149): nucleoporin 98 [K14297]
- NUP160 (103017272): nucleoporin 160 [K14303]
- 103017593: elongation factor 1-alpha 1-like [K03231]
- NCBP1 (103017634): nuclear cap binding protein subunit 1 [K12882]
- PHAX (103017765): phosphorylated adaptor for RNA export [K14291]
- ALYREF (103018146): Aly/REF export factor [K12881]
- 103018271: nuclear pore glycoprotein p62-like [K14306]
- KPNA6 (103018529): karyopherin subunit alpha 6 [K15042]
- NUP107 (103018739): nucleoporin 107 [K14301]
- TNPO1 (103018835): transportin 1 [K18752]
- XPO7 (103019164): exportin 7 [K18460]
- SENP2 (103019204): SUMO1/sentrin/SMT3 specific peptidase 2 [K03345; EC 3.4.22.68]
- XPO6 (103019689): exportin 6 [K25204]
- NUP43 (103019837): nucleoporin 43 [K14305]
- NUP50 (103019889): nucleoporin 50 [K14295]
- DDX19B (103020120): DEAD-box helicase 19B [K18655; EC 5.6.2.7]
- EIF4A3 (103020432): eukaryotic translation initiation factor 4A3 [K13025; EC 5.6.2.7]
- DDX19A (103020689): DEAD-box helicase 19A [K18655; EC 5.6.2.7]
- NXF1 (103020946): nuclear RNA export factor 1 [K14284]
- IPO11 (103020955): importin 11 [K25201]

Related pathways:
- mRNA surveillance pathway
